Regulation of seed germination and coleoptile growth under submergence and normal gravity environment

Organism: Leersia perrieri
Source: Plant Reactome R-LPE-9826782; GO: gravitropism (GO:0009630)

Inferred computationally, by protein orthology, from the curated rice pathway; names of forms and residue numbers follow that pathway's proteins.

Parent pathway: Gravitropism under normal or artificial gravity environments

Steps (the source gives no order; links and order are inferred where one step's product is used by another):

Reaction 1: Expression of OSTCP18
Outputs: LPERR05G18480
Takes place in: nucleoplasm
Followed by: step 2

Reaction 2: Expression of OSERF66
Outputs: LPERR03G14670
Takes place in: nucleoplasm
Activators (+): LPERR05G18480
Followed by: step 18

Reaction 3: Expression of EREBP129
Outputs: EREBP129 (LPERR01G02380)
Takes place in: nucleoplasm
Followed by: step 8

Reaction 4: Expression of OSERF103
Outputs: LPERR02G27530
Takes place in: nucleoplasm
Followed by: step 18

Reaction 5: Expression of OSH1
Outputs: LPERR03G27310
Takes place in: nucleoplasm
Followed by: step 20

Reaction 6: Expression of OSH15
Outputs: OSH15 (LPERR07G01870)
Takes place in: nucleoplasm
Followed by: step 8

Reaction 7: Expression of PCF8
Outputs: PCF8 (LPERR12G15920)
Takes place in: nucleoplasm
Followed by: step 8

Reaction 8: Expression of OSH71
Outputs: OSH71 (LPERR05G01890)
Takes place in: nucleoplasm
Activators (+): EREBP129 (LPERR01G02380) | PCF8 (LPERR12G15920) | OSH15 (LPERR07G01870) | OSH71 (LPERR05G01890)

Reaction 9: Expression of OSNAC1
Outputs: LPERR02G17680
Takes place in: nucleoplasm
Followed by: step 20

Reaction 10: Expression of OSWRKY1
Outputs: LPERR01G08840
Takes place in: nucleoplasm
Followed by: step 20

Reaction 11: Expression of OSWRKY24
Outputs: LPERR01G30770
Takes place in: nucleoplasm
Followed by: step 20

Reaction 12: Expression of OSWRKY71
Outputs: LPERR02G05420
Takes place in: nucleoplasm
Followed by: step 20

Reaction 13: Expression of OSWRKY70
Outputs: LPERR05G15940
Takes place in: nucleoplasm
Followed by: step 20

Reaction 14: Expression of OSWRKY74
Outputs: LPERR09G04330
Takes place in: nucleoplasm
Followed by: step 20

Reaction 15: Expression of RERJ1
Outputs: RERJ1 (LPERR04G04520)
Takes place in: nucleoplasm
Followed by: step 16

Reaction 16: RERJ1 homodimerization
Inputs: 2 RERJ1 (LPERR04G04520)
Outputs: RERJ1 homodimer
Takes place in: nucleoplasm
Where:
  RERJ1 homodimer = complex of 2 RERJ1 (LPERR04G04520)

Reaction 17: Expression of OSERF61
Outputs: LPERR05G10570
Takes place in: nucleoplasm
Followed by: step 18

Reaction 18: Expression of OSERF104
Outputs: LPERR08G14810
Takes place in: nucleoplasm
Activators (+): LPERR08G14810 | LPERR03G14670 | LPERR02G27530 | LPERR05G10570

Reaction 19: Expression of NAC77
Outputs: NAC77 (LPERR12G01450)
Takes place in: nucleoplasm
Followed by: step 20

Reaction 20: Expression of OSBBX6
Outputs: LPERR02G21120
Takes place in: nucleoplasm
Activators (+): DREB1G (LPERR02G22610) | LPERR03G27310 | LPERR02G17680 | NAC77 (LPERR12G01450) | LPERR01G08840 | LPERR01G30770 | LPERR05G15940 | LPERR02G05420 | LPERR09G04330 | LPERR05G22970

Reaction 21: LAZY1-BRXL complex formation
Inputs: LAZY1 (LPERR11G11040) + OsBRXL1/4
Outputs: LAZY1-BRXL1/4
Takes place in: plasma membrane
Where:
  OsBRXL1/4 = any of OsBRXL1 (LPERR02G23720), OsBRXL4 (LPERR08G14370)
  LAZY1-BRXL1/4 = complex of LAZY1 (LPERR11G11040), OsBRXL1/4
Followed by: step 22

Reaction 22: Localization of LAZY1 in the nucleus
Inputs: LAZY1-BRXL1/4 [plasma membrane]
Outputs: LAZY1 (LPERR11G11040) [nucleoplasm] + OsBRXL1/4 [cytosol]

Reaction 23: Expression of OsHyPRP16
Outputs: LPERR04G20580
Takes place in: nucleoplasm

Reaction 24: Expression of OsJMJ-C4
Outputs: LPERR02G31600
Takes place in: nucleoplasm

Reaction 25: Expression of DCA1
Outputs: LPERR10G08870
Takes place in: nucleoplasm

Reaction 26: Expression of Os01g0159300
Outputs: LPERR01G03560
Takes place in: nucleoplasm

Reaction 27: Expression of Os02g0646200
Outputs: LPERR02G21120
Takes place in: nucleoplasm

Reaction 28: Expression of Os02g0713700
Outputs: LPERR02G24430
Takes place in: nucleoplasm

Reaction 29: Expression of Os05g0589400
Outputs: LPERR05G23440
Takes place in: nucleoplasm

Reaction 30: Expression of Os12g0113700
Outputs: LPERR12G00810
Takes place in: nucleoplasm

Reaction 31: Expression of NH5
Outputs: Homologues of NH5
Takes place in: nucleoplasm
Where:
  Homologues of NH5 = any of NH5 (LPERR12G02400), NH5 (LPERR11G02290)

Reaction 32: Expression of OSERF20
Outputs: LPERR02G22600
Takes place in: nucleoplasm

Reaction 33: Expression of OSCOL16
Outputs: LPERR06G08990
Takes place in: nucleoplasm

Reaction 34: Expression of OSMYB2
Outputs: LPERR03G13320
Takes place in: nucleoplasm

Reaction 35: Expression of OSMYB48
Outputs: LPERR01G40120
Takes place in: nucleoplasm

Reaction 36: Expression of OSMYB61
Outputs: LPERR01G10930
Takes place in: nucleoplasm

Reaction 37: Expression of OSMYB2P-1
Outputs: LPERR05G02400
Takes place in: nucleoplasm

Reaction 38: Expression of HSFB4A
Outputs: HSFB4A (LPERR08G14670)
Takes place in: nucleoplasm

Reaction 39: Expression of HOX12
Outputs: HOX12/ OsGT1 (LPERR03G06520)
Takes place in: nucleoplasm

Reaction 40: Expression of LAZY 1
Outputs: LAZY1 (LPERR11G11040)
Takes place in: nucleoplasm
Activators (+): HSFA2D (LPERR03G04120)
Inhibitors (-): LPERR07G02950

Reaction 41: Expression of OSMPH1
Outputs: OSMPH1 (LPERR06G20200)
Takes place in: nucleoplasm

Reaction 42: Expression of ILI2
Outputs: ILI2 (LPERR11G15450)
Takes place in: nucleoplasm

Reaction 43: Expression of OSMYB55
Outputs: LPERR05G20870
Takes place in: nucleoplasm

Reaction 44: Expression of OsbHLH96
Outputs: LPERR03G05820
Takes place in: nucleoplasm

Reaction 45: Expression of OSEBP89
Outputs: LPERR03G05390
Takes place in: nucleoplasm

Reaction 46: Expression of OsYABBY6
Outputs: OsYABBY6 (LPERR12G16270)
Takes place in: nucleoplasm

Reaction 47: Expression of OSJAZ3
Outputs: OSJAZ3 (LPERR08G12650)
Takes place in: nucleoplasm

Reaction 48: Expression of Os11g0111800
Outputs: LPERR11G00610
Takes place in: nucleoplasm

Members (51): LPERR01G02380, LPERR01G03560, LPERR01G08840, LPERR01G10930, LPERR01G30770, LPERR01G40120, LPERR02G05420, LPERR02G17680, LPERR02G21120, LPERR02G22600, LPERR02G22610, LPERR02G23720, LPERR02G24430, LPERR02G27530, LPERR02G31600, LPERR03G04120, LPERR03G05390, LPERR03G05820, LPERR03G06520, LPERR03G13320, LPERR03G14670, LPERR03G27310, LPERR04G04520, LPERR04G20580, LPERR05G01890, LPERR05G02400, LPERR05G10570, LPERR05G15940, LPERR05G18480, LPERR05G20870, LPERR05G22970, LPERR05G23440, LPERR06G08990, LPERR06G20200, LPERR07G01870, LPERR07G02950, LPERR08G12650, LPERR08G14370, LPERR08G14670, LPERR08G14810, LPERR09G04330, LPERR10G08870, LPERR11G00610, LPERR11G02290, LPERR11G11040, LPERR11G15450, LPERR12G00810, LPERR12G01450, LPERR12G02400, LPERR12G15920, LPERR12G16270